# Redox homeostasis > thiol-based redox regulation > thioredoxin reductase activities > NADPH-dependent thioredoxin reductase

Organism: Ceratophyllum demersum
Source: MapMan bin assignment (PLAZA 5.0)

Genes assigned to this bin (5):
CDE08G0149, CDE10G0449, CDE09G1433, CDE10G0736, CDE06G1500

Identifier: 10.4.1.1
Parent bin: Redox homeostasis > thiol-based redox regulation > thioredoxin reductase activities
